Organism: Triticum urartu
Source: WheataCyc enzyme list, placed on PMN pathways by enzyme name (computationally predicted pathway/genome database)

Steps:
1. L-glutamine + H2O => L-glutamate + ammonia + H+ (EC 3.5.1.38, 3.5.1.2)
   enzyme: glutaminase, encoded by TuG1812G0600000869.01, TuG1812G0400003289.01, TuG1812G0300004864.01
2. L-glutamate + ATP => γ-L-glutamyl 5-phosphate + ADP (EC 2.7.2.11)
   enzyme: glutamate 5-kinase, encoded by TuG1812G0300004026.01, TuG1812G0100003220.01
3. γ-L-glutamyl 5-phosphate + NADPH + H+ => L-glutamate 5-semialdehyde + phosphate + NADP+ (EC 1.2.1.41)
   enzyme: glutamate-5-semialdehyde dehydrogenase, encoded by TuG1812G0300004026.01, TuG1812G0100003220.01
4. an electron-transfer quinone + L-proline [in] => an electron-transfer quinol + H+ [in] + (S)-1-pyrroline-5-carboxylate [in] (EC 1.5.5.2; location: inner membrane (sensu Gram-negative Bacteria))
   enzyme: proline dehydrogenase, encoded by TuG1812G0100002481.01
5. H+ + H2O + (S)-1-pyrroline-5-carboxylate <=> L-glutamate 5-semialdehyde (spontaneous)
6. L-glutamate + L-glutamate 5-semialdehyde => L-ornithine + 2-oxoglutarate (EC 2.6.1.13)
   enzyme: ornithine aminotransferase, encoded by TuG1812G0500004035.01
   follows step 3
7. H2O + L-arginine => urea + L-ornithine (EC 3.5.3.1)
   no enzyme is linked to this step in the database
8. L-ornithine + carbamoyl phosphate <=> H+ + L-citrulline + phosphate (EC 2.1.3.3)
   enzyme: ornithine carbamoyltransferase, encoded by TuG1812G0600003016.01
   follows step 6

Genes (8): TuG1812G0600000869.01, TuG1812G0400003289.01, TuG1812G0300004864.01, TuG1812G0300004026.01, TuG1812G0100003220.01, TuG1812G0100002481.01, TuG1812G0500004035.01, TuG1812G0600003016.01

This is the pathway L-citrulline biosynthesis

Identifier: CITRULBIO-PWY
Pathway class: L-citrulline Biosynthesis
Linked pathways: L-proline -> L-proline biosynthesis I; L-glutamine -> L-glutamine biosynthesis I
Evidence in the reference record: computational

Summary (from the reference record of this pathway):
General Information: L-citrulline is a non-standard amino acid that is not normally incorporated into proteins during protein synthesis. The name citrulline was coined in 1930 from Citrullus lanatus var lanatus, the Latin name of the watermelon, from which it was first isolated. Citrulline might be an import metabolite involved in the shuttling of nitrogen between the mitochondrion and chloroplast. The existence of an ornithine-citrulline shuttle has been speculated. This shuttle would allow the safe transport of the toxic metabolite ammonia in the form of amino acids. The ornithine-citrulline shuttle also provides a means for the transport of carbon dioxide from mitochondria to plastids [PMID 16143558]. L-ornithine is an important precursor in the biosynthesis of polyamines. Note on the pathway's relevance in Arabidopsis: To the best of our knowledge, the pathway presented here has not been confirmed although all the steps of which it is composed have enzymes associated to them (experimentally demonstrated or not). For this reason, we have kept this pathway in the database until further evidence proves or disprove its existence. In plants, the conversion of L-glutamate to L-glutamate-5-semialdehyde is catalyzed by a bifunctional enzyme, δ1-pyrroline-5-carboxylate synthetase, that has both γ-glutamyl kinase and γ-glutamyl phosphate reductase activities [PMID 9223347].
